Organism: Cardamine hirsuta
Source: MapMan bin assignment (PLAZA 5.0)

Genes assigned to this bin (3):
- CARHR127370
- CARHR078580
- CARHR003820

MapMan bin: Protein biosynthesis > ribosome biogenesis > large ribosomal subunit (LSU) > LSU proteome > component RPL23
Identifier: 17.1.2.1.23
Parent bin: Protein biosynthesis > ribosome biogenesis > large ribosomal subunit (LSU) > LSU proteome
